A KEGG organism pathway
Organism: Candidatus Methanogranum gryphiswaldense (Prokaryotes > Archaea > Thermoplasmatota > Methanogranum)
Genes are placed on KEGG's reference pathway by orthology. The organism may not use every step.

## Reactions
L-Tyrosine => L-Tyrosyl-tRNA(Tyr). ATP + L-Tyrosine + tRNA(Tyr) <=> AMP + Diphosphate + L-Tyrosyl-tRNA(Tyr) (R02918, EC 6.1.1.1). Catalysed by tyrosyl-tRNA synthetase: KRP56_01515.
L-Alanine => L-Alanyl-tRNA. ATP + L-Alanine + tRNA(Ala) <=> AMP + Diphosphate + L-Alanyl-tRNA (R03038, EC 6.1.1.7). Catalysed by alanyl-tRNA synthetase: KRP56_01795, KRP56_07040.
L-Arginine => L-Arginyl-tRNA(Arg). ATP + L-Arginine + tRNA(Arg) <=> AMP + Diphosphate + L-Arginyl-tRNA(Arg) (R03646, EC 6.1.1.19). Catalysed by arginyl-tRNA synthetase: argS (KRP56_06760).
L-Asparaginyl-tRNA(Asn) => L-Aspartyl-tRNA(Asn). L-Asparaginyl-tRNA(Asn) + L-Glutamate + Orthophosphate + ADP <=> L-Aspartyl-tRNA(Asn) + L-Glutamine + ATP + H2O (R04212, EC 6.3.5.6). Catalysed by aspartyl-tRNA(Asn)/glutamyl-tRNA(Gln) amidotransferase subunit A: KRP56_07020; aspartyl-tRNA(Asn)/glutamyl-tRNA(Gln) amidotransferase subunit B: gatB (KRP56_07025); aspartyl-tRNA(Asn)/glutamyl-tRNA(Gln) amidotransferase subunit C: KRP56_07015.
L-Cysteine => L-Cysteinyl-tRNA(Cys). ATP + L-Cysteine + tRNA(Cys) <=> AMP + Diphosphate + L-Cysteinyl-tRNA(Cys) (R03650, EC 6.1.1.16). Catalysed by cysteinyl-tRNA synthetase: cysS (KRP56_03270).
Glutaminyl-tRNA => L-Glutamyl-tRNA(Gln). Glutaminyl-tRNA + L-Glutamate + Orthophosphate + ADP <=> L-Glutamyl-tRNA(Gln) + L-Glutamine + ATP + H2O (R03905, EC 6.3.5.7). Catalysed by aspartyl-tRNA(Asn)/glutamyl-tRNA(Gln) amidotransferase subunit A: KRP56_07020; aspartyl-tRNA(Asn)/glutamyl-tRNA(Gln) amidotransferase subunit B: gatB; aspartyl-tRNA(Asn)/glutamyl-tRNA(Gln) amidotransferase subunit C: KRP56_07015; glutamyl-tRNA(Gln) amidotransferase subunit E: gatE (KRP56_07810); glutamyl-tRNA(Gln) amidotransferase subunit D: gatD (KRP56_07815).
Glycine => Glycyl-tRNA(Gly). ATP + Glycine + tRNA(Gly) <=> AMP + Diphosphate + Glycyl-tRNA(Gly) (R03654, EC 6.1.1.14). Catalysed by glycyl-tRNA synthetase: glyS (KRP56_02910).
L-Histidine => L-Histidyl-tRNA(His). ATP + L-Histidine + tRNA(His) <=> AMP + Diphosphate + L-Histidyl-tRNA(His) (R03655, EC 6.1.1.21). Catalysed by histidyl-tRNA synthetase: hisS (KRP56_06260).
L-Isoleucine => L-Isoleucyl-tRNA(Ile). ATP + L-Isoleucine + tRNA(Ile) <=> AMP + Diphosphate + L-Isoleucyl-tRNA(Ile) (R03656, EC 6.1.1.5). Catalysed by isoleucyl-tRNA synthetase: ileS (KRP56_05835).
L-Leucine => L-Leucyl-tRNA. ATP + L-Leucine + tRNA(Leu) <=> AMP + Diphosphate + L-Leucyl-tRNA (R03657, EC 6.1.1.4). Catalysed by leucyl-tRNA synthetase: leuS (KRP56_04515).
L-Lysine => L-Lysyl-tRNA. ATP + L-Lysine + tRNA(Lys) <=> AMP + Diphosphate + L-Lysyl-tRNA (R03658, EC 6.1.1.6). Catalysed by lysyl-tRNA synthetase, class I: lysS (KRP56_06300).
L-Methionine => L-Methionyl-tRNA. ATP + L-Methionine + tRNA(Met) <=> AMP + Diphosphate + L-Methionyl-tRNA (R03659, EC 6.1.1.10). Catalysed by methionyl-tRNA synthetase: metG (KRP56_04725).
L-Phenylalanine => L-Phenylalanyl-tRNA(Phe). ATP + L-Phenylalanine + tRNA(Phe) <=> AMP + Diphosphate + L-Phenylalanyl-tRNA(Phe) (R03660, EC 6.1.1.20). Catalysed by phenylalanyl-tRNA synthetase alpha chain: KRP56_06785; phenylalanyl-tRNA synthetase beta chain: pheT (KRP56_04195).
L-Proline => L-Prolyl-tRNA(Pro). ATP + L-Proline + tRNA(Pro) <=> AMP + Diphosphate + L-Prolyl-tRNA(Pro) (R03661, EC 6.1.1.15). Catalysed by prolyl-tRNA synthetase: proS (KRP56_00825).
L-Serine => L-Seryl-tRNA(Ser). ATP + L-Serine + tRNA(Ser) <=> AMP + Diphosphate + L-Seryl-tRNA(Ser) (R03662, EC 6.1.1.11). Catalysed by seryl-tRNA synthetase: serS (KRP56_01945).
L-Threonine => L-Threonyl-tRNA(Thr). ATP + L-Threonine + tRNA(Thr) <=> AMP + Diphosphate + L-Threonyl-tRNA(Thr) (R03663, EC 6.1.1.3). Catalysed by threonyl-tRNA synthetase: thrS (KRP56_05555).
L-Tryptophan => L-Tryptophanyl-tRNA(Trp). ATP + L-Tryptophan + tRNA(Trp) <=> AMP + Diphosphate + L-Tryptophanyl-tRNA(Trp) (R03664, EC 6.1.1.2). Catalysed by tryptophanyl-tRNA synthetase: KRP56_06790.
L-Valine => L-Valyl-tRNA(Val). ATP + L-Valine + tRNA(Val) <=> AMP + Diphosphate + L-Valyl-tRNA(Val) (R03665, EC 6.1.1.9). Catalysed by valyl-tRNA synthetase: KRP56_02900.
L-Aspartate => L-Aspartyl-tRNA(Asp). tRNA(Asp) + L-Aspartate + ATP <=> L-Aspartyl-tRNA(Asp) + Diphosphate + AMP (R05577, EC 6.1.1.12). Catalysed by aspartyl-tRNA synthetase: aspS (KRP56_07030); aspartyl-tRNA synthetase: aspS (KRP56_03570).
L-Glutamate => L-Glutamyl-tRNA(Glu). tRNA(Glu) + L-Glutamate + ATP <=> L-Glutamyl-tRNA(Glu) + Diphosphate + AMP (R05578, EC 6.1.1.17). Catalysed by glutamyl-tRNA synthetase: KRP56_03330.
L-Serine => L-Seryl-tRNA(Sec). ATP + L-Serine + tRNA(Sec) <=> AMP + Diphosphate + L-Seryl-tRNA(Sec) (R08218, EC 6.1.1.11). Catalysed by seryl-tRNA synthetase: serS.

## Other genes on the map
KRP56_01780: tRNA-Ala [K14218]
KRP56_04270: tRNA-Ala [K14218]
KRP56_06585: tRNA-Ala [K14218]
KRP56_04930: tRNA-Arg [K14219]
KRP56_06525: tRNA-Arg [K14219]
KRP56_07685: tRNA-Arg [K14219]
KRP56_07715: tRNA-Arg [K14219]
KRP56_00120: tRNA-Asn [K14220]
KRP56_06140: tRNA-Asp [K14221]
KRP56_04705: tRNA-Cys [K14222]
KRP56_01700: tRNA-Gln [K14223]
KRP56_06715: tRNA-Gln [K14223]
KRP56_06430: tRNA-Glu [K14224]
KRP56_07370: tRNA-Glu [K14224]
KRP56_01275: tRNA-Gly [K14225]
KRP56_02865: tRNA-Gly [K14225]
KRP56_06045: tRNA-Gly [K14225]
KRP56_02040: tRNA-His [K14226]
KRP56_01315: tRNA-Leu [K14228]
KRP56_01845: tRNA-Leu [K14228]
KRP56_02275: tRNA-Leu [K14228]
KRP56_04490: tRNA-Leu [K14228]
KRP56_07465: tRNA-Leu [K14228]
KRP56_00050: tRNA-Lys [K14229]
KRP56_00125: tRNA-Ile [K14230]
KRP56_06985: tRNA-Met [K14230]
KRP56_00160: tRNA-Phe [K14231]
KRP56_05320: tRNA-Pro [K14232]
KRP56_07105: tRNA-Pro [K14232]
KRP56_07160: tRNA-Pro [K14232]
KRP56_01680: tRNA-Ser [K14233]
KRP56_03910: tRNA-Ser [K14233]
KRP56_06460: tRNA-Ser [K14233]
KRP56_07540: tRNA-Ser [K14233]
KRP56_00185: tRNA-Thr [K14234]
KRP56_04940: tRNA-Thr [K14234]
KRP56_07705: tRNA-Thr [K14234]
KRP56_01280: tRNA-Val [K14237]
KRP56_01290: tRNA-Val [K14237]
KRP56_07525: tRNA-Val [K14237]

This pathway is Aminoacyl-tRNA biosynthesis - Candidatus Methanogranum gryphiswaldense.
KEGG pathway meuz00970
Class: Genetic Information Processing > Translation
